NAD Metabolism in Nesiotobacter exalbescens DSM 16456
Subsystem of EMBL GEMs Nesiotobacter exalbescens DSM 16456, a genome-scale metabolic model of Nesiotobacter exalbescens DSM 16456. It holds 6 reactions and 4 genes.
The model file names no subsystems; reactions are grouped by the subsystem or pathway that their identifiers have in BiGG, VMH, KEGG or MetaCyc, so a group may be only a fragment of its pathway.

reaction | equation | compartment | EC | gene rule | PMID
NADS2: Nicotinate-mononucleotide adenylyltransferase | ATP + Deamino-NAD+ + L-Glutamine + H2O => AMP + L-Glutamate + H+ + Nicotinamide adenine dinucleotide + Diphosphate | cytosol | 6.3.5.1 | WP_028482845.1 | -
NICRNS: Nicotinate D-ribonucleotide synthase (ATP) | ATP + Nicotinate D-ribonucleoside => ADP + H+ + Nicotinate D-ribonucleotide | cytosol | 2.7.1.173 | WP_028480585.1 | -
NMNHYD: Nicotinamide ribonucleotide phosphohydrolase | H2O + NMN => Phosphate + N Ribosylnicotinamide C11H15N2O5 | cytosol | 3.1.3.5 | WP_028480585.1 | -
PNP: Purine nucleoside phosphorylase | Phosphate + N Ribosylnicotinamide C11H15N2O5 <=> H+ + Nicotinamide + Alpha-D-Ribose 1-phosphate | cytosol | 2.4.2.1 | WP_028481810.1 | -
NMNS: NMN synthetase | H+ + Nicotinamide + 5-Phospho-alpha-D-ribose 1-diphosphate => NMN + Diphosphate | cytosol | 2.4.2.12 | WP_051269099.1 | -
NP1: Nucleotide phosphatase | H+ + Nicotinate + Alpha-D-Ribose 1-phosphate => Phosphate + Nicotinate D-ribonucleoside | cytosol | 2.4.2.1 | - | -

Genes: WP_028482845.1, WP_028480585.1, WP_051269099.1, WP_028481810.1